GDP-alpha-D-mannose biosynthesis in Gossypium lobatum

Class: Nucleotide-sugar biosynthesis. Proteins placed by automatic annotation (unreviewed entries).

Sub-pathway: alpha-D-mannose 1-phosphate from D-fructose 6-phosphate
Step 1 of 2: mannose-6-phosphate isomerase (EC 5.3.1.8). Genes: Golob_017510 (A0A7J8M7I1), Golob_007411 (A0A7J8MCN5)
  D-mannose 6-phosphate = D-fructose 6-phosphate [RHEA:12356]

Not placed at a step:
Other members. Genes: Golob_004937 (A0A7J8N342), Golob_002604 (A0A7J8N5L7)
